Lactobacillus gasseri HL70

Carbohydrate-active enzymes of this genome, by CAZy family (locus or protein name [GenBank protein]).
Taxonomy ID: 1596
Lineage: cellular organisms; Bacteria; Bacillati; Bacillota; Bacilli; Lactobacillales; Lactobacillaceae; Lactobacillus
Glycoside Hydrolases (GH) in 37 proteins; GlycosylTransferases (GT) in 32 proteins; Carbohydrate Esterases (CE) in 1 proteins; Carbohydrate-Binding Modules (CBM) in 2 proteins

GH1 (7): J7S35_000220 [QTP19800.1]; J7S35_000376 (LacG) [QTP19943.1]; J7S35_000215 [QTP19795.1]; J7S35_001967 [QTP21373.1]; J7S35_000226 [QTP19806.1]; J7S35_000536 (LacG) [QTP20083.1]; J7S35_001879 [QTP21290.1]
GH4 (1): J7S35_001865 [QTP21277.1]
GH8 (1): J7S35_000101 [QTP19686.1]
GH13 (4): J7S35_000246 [QTP19823.1]; J7S35_000543 [QTP20090.1]; J7S35_000254 [QTP19831.1]; J7S35_000576 (TreC) [QTP20121.1]
GH25 (7): J7S35_000899 [QTP20435.1]; J7S35_002197 [QTP21580.1]; J7S35_000711 [QTP20251.1]; J7S35_000620 [QTP20164.1]; J7S35_000187 [QTP19769.1]; J7S35_001016 [QTP20547.1]; J7S35_001175 [QTP20691.1]
GH31 (2): J7S35_002087 [QTP21483.1]; J7S35_000137 [QTP19720.1]
GH32 (1): J7S35_002002 [QTP21406.1]
GH36 (2): J7S35_000544 [QTP20091.1]; J7S35_000288 [QTP19857.1]
GH42 (1): J7S35_000563 [QTP20108.1]
GH65 (1): J7S35_000248 [QTP19825.1]
GH73 (2): J7S35_001718 [QTP21195.1]; J7S35_000186 [QTP19768.1]
GH78 (1): J7S35_002094 [QTP21490.1]
GH170 (2): J7S35_001961 [QTP21367.1]; J7S35_002075 [QTP21471.1]
GHnc (4): J7S35_000701 [QTP20241.1]; J7S35_001164 [QTP20680.1]; J7S35_001006 [QTP20537.1]; J7S35_000891 [QTP20427.1]
GT2 (7): J7S35_000199 [QTP19781.1]; J7S35_001730 [QTP21206.1]; J7S35_001367 [QTP20857.1]; J7S35_000117 [QTP19702.1]; J7S35_001369 [QTP20859.1]; J7S35_001693 [QTP21172.1]; J7S35_000100 [QTP19685.1]
GT4 (6): J7S35_001791 [QTP21236.1]; J7S35_001731 [QTP21207.1]; J7S35_001042 [QTP20572.1]; J7S35_001368 [QTP20858.1]; J7S35_001790 [QTP21235.1]; J7S35_001702 (GtfA) [QTP21179.1]
GT8 (6): J7S35_001701 (GtfB) [QTP21178.1]; J7S35_000079 [QTP19666.1]; J7S35_001695 [QTP21174.1]; J7S35_000077 [QTP19664.1]; J7S35_001696 [QTP21175.1]; J7S35_000078 [QTP19665.1]
GT8+GT101 (1): J7S35_001694 [QTP21173.1]
GT26 (1): J7S35_001732 [QTP21208.1]
GT28 (1): J7S35_001422 (MurG) [QTP20912.1]
GT32 (1): J7S35_001722 [QTP21198.1]
GT51 (3): J7S35_000470 [QTP20030.1]; J7S35_001662 [QTP21144.1]; J7S35_001104 [QTP20624.1]
GT111 (1): J7S35_001365 [QTP20855.1]
GT113 (1): J7S35_001692 [QTP21171.1]
GT119 (2): J7S35_001398 [QTP20888.1]; J7S35_001449 [QTP20939.1]
GT122 (1): J7S35_001366 [QTP20856.1]
CE9 (1): J7S35_000140 (NagA) [QTP19723.1]
CBM34+GH13 (1): J7S35_000247 [QTP19824.1]
CBM50 (1): J7S35_001297 [QTP20794.1]